Clusters of the STRING functional association network
Organism: Solanum tuberosum

Mixed, incl. Protein gravitropic in the light 1-like, and E3 ubiquitin-protein ligase SIS3: M0ZGS8_SOLTU, M0ZNY0_SOLTU, M0ZU95_SOLTU, M0ZZB6_SOLTU, M1AA83_SOLTU, M1B8L5_SOLTU, M1B8U5_SOLTU, M1BFB4_SOLTU, M1BHC4_SOLTU, M1BKH9_SOLTU, M1BR00_SOLTU, M1BVV3_SOLTU, M1BYZ2_SOLTU, M1BZ07_SOLTU, M1C018_SOLTU, M1C9U3_SOLTU, M1CEN3_SOLTU, M1CFT6_SOLTU, M1CKY3_SOLTU, M1CL00_SOLTU, M1CYP3_SOLTU, M1D4L0_SOLTU
Mixed, incl. Protein gravitropic in the light 1-like, and Protein of unknown function DUF789: M0ZGS8_SOLTU, M0ZNY0_SOLTU, M0ZU95_SOLTU, M1AA83_SOLTU, M1B8L5_SOLTU, M1B8U5_SOLTU, M1BHC4_SOLTU, M1BKH9_SOLTU, M1BVV3_SOLTU, M1BZ07_SOLTU, M1C018_SOLTU, M1C9U3_SOLTU, M1CEN3_SOLTU, M1CFT6_SOLTU, M1CYP3_SOLTU, M1D4L0_SOLTU
Mostly uncharacterized, incl. E3 ubiquitin-protein ligase SIS3, and Protein of unknown function DUF1666: M0ZGS8_SOLTU, M0ZNY0_SOLTU, M0ZU95_SOLTU, M1B8L5_SOLTU, M1BHC4_SOLTU, M1BKH9_SOLTU, M1BVV3_SOLTU, M1C018_SOLTU, M1C9U3_SOLTU, M1CFT6_SOLTU, M1CYP3_SOLTU
Mixed, incl. E3 ubiquitin-protein ligase SIS3, and Protein of unknown function DUF1666: M0ZGS8_SOLTU, M0ZU95_SOLTU, M1BHC4_SOLTU, M1BVV3_SOLTU, M1C018_SOLTU, M1C9U3_SOLTU
Prp19 complex, and SKIP/SNW domain: M0ZHP1_SOLTU, M1A475_SOLTU, M1A6T1_SOLTU, M1A878_SOLTU, M1AGM6_SOLTU, M1AHN6_SOLTU, M1AIA6_SOLTU, M1ATK6_SOLTU, M1BFY0_SOLTU, M1BQV9_SOLTU, M1C076_SOLTU, M1CUP5_SOLTU, M1CV65_SOLTU, M1DJZ7_SOLTU
Dipeptide transport, and Protein spinster-like: M0ZGU0_SOLTU, M1AYH5_SOLTU, M1C4C1_SOLTU, M1C8I9_SOLTU, M1D3I7_SOLTU
Prp19 complex: M1A475_SOLTU, M1AHN6_SOLTU, M1ATK6_SOLTU, M1BFY0_SOLTU, M1BQV9_SOLTU
Kelch repeat F-box protein SAGL1-like, and Basic helix-loop-helix leucine zipper transcription factor: M0ZWP1_SOLTU, M1A342_SOLTU, M1AH39_SOLTU, M1BED6_SOLTU, M1BP94_SOLTU
Mixed, incl. Hydrogen peroxide biosynthetic process, and E+ motif: M1BF43_SOLTU, M1C2P1_SOLTU, M1D3W5_SOLTU, M1D5N5_SOLTU, M1D5N6_SOLTU, M1DKF8_SOLTU
Mostly uncharacterized, incl. mTERF, and Response to arsenic-containing substance: M0ZJA4_SOLTU, M1A6J7_SOLTU, M1A7C7_SOLTU, M1AII4_SOLTU, M1AJ22_SOLTU, M1AML0_SOLTU, M1ASP1_SOLTU, M1ATK8_SOLTU, M1AUQ8_SOLTU, M1AV38_SOLTU, M1AY15_SOLTU, M1B6M0_SOLTU, M1B6P0_SOLTU, M1B7B5_SOLTU, M1BEF3_SOLTU, M1BGR7_SOLTU, M1BSH0_SOLTU, M1BWF1_SOLTU, M1CII3_SOLTU, M1CMP1_SOLTU, M1CNW9_SOLTU, M1CSZ5_SOLTU, M1CUV2_SOLTU, M1CZR3_SOLTU, M1D2W6_SOLTU, M1DPF8_SOLTU, M1DUA9_SOLTU
Mixed, incl. mTERF, and Cytidine to uridine editing: M0ZJA4_SOLTU, M1AJ22_SOLTU, M1AML0_SOLTU, M1ASP1_SOLTU, M1AUQ8_SOLTU, M1AV38_SOLTU, M1AY15_SOLTU, M1B6M0_SOLTU, M1B7B5_SOLTU, M1BEF3_SOLTU, M1BWF1_SOLTU, M1CII3_SOLTU, M1CSZ5_SOLTU, M1D2W6_SOLTU, M1DPF8_SOLTU, M1DUA9_SOLTU
Mixed, incl. Cytidine to uridine editing, and CRM domain-containing protein At3g25440-like: M1AML0_SOLTU, M1ASP1_SOLTU, M1AUQ8_SOLTU, M1AV38_SOLTU, M1AY15_SOLTU, M1B6M0_SOLTU, M1BEF3_SOLTU, M1CII3_SOLTU, M1CSZ5_SOLTU, M1DPF8_SOLTU, M1DUA9_SOLTU
Mixed, incl. CRM domain-containing protein At3g25440-like, and Pentatricopeptide repeat-containing protein BIR6-like: M1AML0_SOLTU, M1ASP1_SOLTU, M1AY15_SOLTU, M1B6M0_SOLTU, M1DPF8_SOLTU
Cytidine to uridine editing, and Mitochondrial proton-transporting ATP synthase complex: M1AUQ8_SOLTU, M1BEF3_SOLTU, M1CII3_SOLTU, M1CSZ5_SOLTU, M1DUA9_SOLTU
mTERF, and Mitochondrial termination factor repeats: M0ZJA4_SOLTU, M1AJ22_SOLTU, M1B7B5_SOLTU, M1BWF1_SOLTU, M1D2W6_SOLTU
Mixed, incl. Response to arsenic-containing substance, and Shikimate kinase: M1A6J7_SOLTU, M1A7C7_SOLTU, M1AII4_SOLTU, M1ATK8_SOLTU, M1B6P0_SOLTU, M1BGR7_SOLTU, M1CMP1_SOLTU, M1CNW9_SOLTU, M1CUV2_SOLTU, M1CZR3_SOLTU
Mixed, incl. Shikimate kinase, and Protein CHAPERONE-LIKE PROTEIN OF POR1-like: M1AII4_SOLTU, M1ATK8_SOLTU, M1B6P0_SOLTU, M1BGR7_SOLTU, M1CNW9_SOLTU
Mostly uncharacterized, incl. Large ribosomal RNA subunit accumulation protein YceD, and Thylakoid membrane protein Ssl2009-like: M0ZH02_SOLTU, M0ZIR3_SOLTU, M0ZPS9_SOLTU, M0ZPX4_SOLTU, M0ZRX2_SOLTU, M0ZSQ1_SOLTU, M0ZSU8_SOLTU, M0ZVL3_SOLTU, M0ZWV5_SOLTU, M0ZXU5_SOLTU, M1A6H4_SOLTU, M1A6R0_SOLTU, M1ABJ2_SOLTU, M1AEH5_SOLTU, M1AK61_SOLTU, M1AM96_SOLTU, M1APM2_SOLTU, M1ASB8_SOLTU, M1AUN3_SOLTU, M1AX53_SOLTU, M1AZ59_SOLTU, M1B7I7_SOLTU, M1B827_SOLTU, M1BEW0_SOLTU, M1BNY7_SOLTU, M1BPG4_SOLTU, M1BR08_SOLTU, M1BR94_SOLTU, M1BUL5_SOLTU, M1C133_SOLTU, M1C8R3_SOLTU, M1C8R7_SOLTU, M1CAP1_SOLTU, M1CAP2_SOLTU, M1CDV3_SOLTU, M1CIZ0_SOLTU, M1CM04_SOLTU, M1CM30_SOLTU, M1CVH3_SOLTU, M1CXV6_SOLTU, M1CYB7_SOLTU, M1D0X9_SOLTU, M1D3Y7_SOLTU, M1D7H3_SOLTU, M1DJE9_SOLTU
Mostly uncharacterized, incl. Large ribosomal RNA subunit accumulation protein YceD, and Thylakoid membrane protein Ssl2009-like: M0ZH02_SOLTU, M0ZIR3_SOLTU, M0ZPS9_SOLTU, M0ZPX4_SOLTU, M0ZRX2_SOLTU, M0ZSQ1_SOLTU, M0ZSU8_SOLTU, M0ZVL3_SOLTU, M0ZWV5_SOLTU, M0ZXU5_SOLTU, M1A6H4_SOLTU, M1A6R0_SOLTU, M1AEH5_SOLTU, M1AK61_SOLTU, M1AM96_SOLTU, M1APM2_SOLTU, M1ASB8_SOLTU, M1AUN3_SOLTU, M1AX53_SOLTU, M1AZ59_SOLTU, M1B827_SOLTU, M1BEW0_SOLTU, M1BNY7_SOLTU, M1BPG4_SOLTU, M1BR94_SOLTU, M1BUL5_SOLTU, M1C133_SOLTU, M1C8R3_SOLTU, M1C8R7_SOLTU, M1CAP1_SOLTU, M1CAP2_SOLTU, M1CDV3_SOLTU, M1CIZ0_SOLTU, M1CM04_SOLTU, M1CM30_SOLTU, M1CVH3_SOLTU, M1CXV6_SOLTU, M1CYB7_SOLTU, M1D0X9_SOLTU, M1D7H3_SOLTU
Mostly uncharacterized, incl. Large ribosomal RNA subunit accumulation protein YceD, and Thylakoid membrane protein Ssl2009-like: M0ZIR3_SOLTU, M0ZSU8_SOLTU, M0ZWV5_SOLTU, M1A6R0_SOLTU, M1AM96_SOLTU, M1APM2_SOLTU, M1AZ59_SOLTU, M1B827_SOLTU, M1BEW0_SOLTU, M1BNY7_SOLTU, M1BR94_SOLTU, M1BUL5_SOLTU, M1C8R3_SOLTU, M1C8R7_SOLTU, M1CAP1_SOLTU, M1CAP2_SOLTU, M1CIZ0_SOLTU, M1CM04_SOLTU, M1CM30_SOLTU, M1CVH3_SOLTU, M1CXV6_SOLTU, M1CYB7_SOLTU, M1D0X9_SOLTU
Mixed, incl. Large ribosomal RNA subunit accumulation protein YceD, and Thylakoid membrane protein Ssl2009-like: M0ZIR3_SOLTU, M1A6R0_SOLTU, M1AM96_SOLTU, M1BNY7_SOLTU, M1BR94_SOLTU, M1BUL5_SOLTU, M1C8R3_SOLTU, M1CAP1_SOLTU, M1CAP2_SOLTU, M1CIZ0_SOLTU, M1CM04_SOLTU, M1CM30_SOLTU, M1CVH3_SOLTU, M1CXV6_SOLTU, M1CYB7_SOLTU, M1D0X9_SOLTU
Mixed, incl. Thylakoid membrane protein Ssl2009-like, and Transcription activator GLK1/2-like: M1A6R0_SOLTU, M1AM96_SOLTU, M1BNY7_SOLTU, M1C8R3_SOLTU, M1CAP1_SOLTU, M1CAP2_SOLTU, M1CIZ0_SOLTU, M1CM30_SOLTU, M1CVH3_SOLTU, M1CYB7_SOLTU, M1D0X9_SOLTU
Mixed, incl. Phospholipid methyltransferase, and Thylakoid membrane protein Ssl2009-like: M1A6R0_SOLTU, M1CIZ0_SOLTU, M1CM30_SOLTU, M1CVH3_SOLTU, M1D0X9_SOLTU
Putative transcription factor GTE, bromodomain, and Inositol tetrakisphosphate phosphatase activity: M0ZSU8_SOLTU, M1APM2_SOLTU, M1B827_SOLTU, M1BEW0_SOLTU, M1C8R7_SOLTU
SKIP/SNW domain, and U2-type catalytic step 2 spliceosome: M0ZHP1_SOLTU, M1A878_SOLTU, M1AIA6_SOLTU, M1CUP5_SOLTU, M1DJZ7_SOLTU
Mixed, incl. Mitochondrial L-ornithine transmembrane transport, and Nuclear pore outer ring: M0ZH02_SOLTU, M0ZPS9_SOLTU, M0ZPX4_SOLTU, M0ZSQ1_SOLTU, M0ZVL3_SOLTU, M0ZXU5_SOLTU, M1A6H4_SOLTU, M1AEH5_SOLTU, M1AK61_SOLTU, M1ASB8_SOLTU, M1AUN3_SOLTU, M1AX53_SOLTU, M1BPG4_SOLTU, M1C133_SOLTU, M1CDV3_SOLTU, M1D7H3_SOLTU
Mixed, incl. Mitochondrial L-ornithine transmembrane transport, and PAP_fibrillin: M0ZH02_SOLTU, M0ZPS9_SOLTU, M0ZPX4_SOLTU, M0ZSQ1_SOLTU, M0ZXU5_SOLTU, M1AEH5_SOLTU, M1AK61_SOLTU, M1AUN3_SOLTU, M1BPG4_SOLTU, M1D7H3_SOLTU
Mitochondrial L-ornithine transmembrane transport, and Proton-transporting ATP synthase complex assembly: M0ZH02_SOLTU, M0ZPS9_SOLTU, M0ZSQ1_SOLTU, M0ZXU5_SOLTU, M1AEH5_SOLTU
PAP_fibrillin, and Glycosyltransferase 61: M0ZPX4_SOLTU, M1AK61_SOLTU, M1AUN3_SOLTU, M1BPG4_SOLTU, M1D7H3_SOLTU
Mostly uncharacterized, incl. ASX, DEUBAD domain, and Peroxisomal membrane transport: M0ZGB3_SOLTU, M0ZKC7_SOLTU, M0ZKT1_SOLTU, M0ZX84_SOLTU, M0ZXK6_SOLTU, M1A1Y9_SOLTU, M1A7T7_SOLTU, M1ADH6_SOLTU, M1ADZ9_SOLTU, M1AGP4_SOLTU, M1AJU4_SOLTU, M1AKI8_SOLTU, M1AKK1_SOLTU, M1AS56_SOLTU, M1AY86_SOLTU, M1AYR0_SOLTU, M1B0F3_SOLTU, M1B423_SOLTU, M1B8D4_SOLTU, M1BAC9_SOLTU, M1BBT6_SOLTU, M1BE42_SOLTU, M1BIF6_SOLTU, M1BMK2_SOLTU, M1BMV7_SOLTU, M1BS46_SOLTU, M1BTZ4_SOLTU, M1BU69_SOLTU, M1BUJ2_SOLTU, M1BUM4_SOLTU, M1BXB1_SOLTU, M1BXL0_SOLTU, M1BXM3_SOLTU, M1BXP4_SOLTU, M1C3A6_SOLTU, M1C4J5_SOLTU, M1C7R7_SOLTU, M1CCR7_SOLTU, M1CF80_SOLTU, M1CG96_SOLTU, M1CHE6_SOLTU, M1CIX1_SOLTU, M1CSS9_SOLTU, M1CST1_SOLTU, M1CX23_SOLTU, M1CX92_SOLTU, M1D1N2_SOLTU, M1D3E1_SOLTU, M1DFM5_SOLTU
Mixed, incl. ASX, DEUBAD domain, and Peroxisomal membrane transport: M0ZGB3_SOLTU, M0ZX84_SOLTU, M1A1Y9_SOLTU, M1A7T7_SOLTU, M1ADH6_SOLTU, M1AJU4_SOLTU, M1AKI8_SOLTU, M1AKK1_SOLTU, M1AS56_SOLTU, M1AY86_SOLTU, M1B423_SOLTU, M1B8D4_SOLTU, M1BAC9_SOLTU, M1BE42_SOLTU, M1BIF6_SOLTU, M1BMK2_SOLTU, M1BTZ4_SOLTU, M1BU69_SOLTU, M1BUJ2_SOLTU, M1BUM4_SOLTU, M1BXB1_SOLTU, M1BXL0_SOLTU, M1BXM3_SOLTU, M1BXP4_SOLTU, M1C3A6_SOLTU, M1C4J5_SOLTU, M1CCR7_SOLTU, M1CF80_SOLTU, M1CG96_SOLTU, M1CHE6_SOLTU, M1CIX1_SOLTU, M1CX92_SOLTU, M1D1N2_SOLTU, M1D3E1_SOLTU, M1DFM5_SOLTU
Mostly uncharacterized, incl. ASX, DEUBAD domain, and Reticulon-like protein B17/18/21: M0ZGB3_SOLTU, M0ZX84_SOLTU, M1ADH6_SOLTU, M1AJU4_SOLTU, M1AKI8_SOLTU, M1AS56_SOLTU, M1AY86_SOLTU, M1B423_SOLTU, M1B8D4_SOLTU, M1BAC9_SOLTU, M1BE42_SOLTU, M1BIF6_SOLTU, M1BMK2_SOLTU, M1BTZ4_SOLTU, M1BUJ2_SOLTU, M1BXB1_SOLTU, M1BXL0_SOLTU, M1BXM3_SOLTU, M1BXP4_SOLTU, M1C3A6_SOLTU, M1C4J5_SOLTU, M1CCR7_SOLTU, M1CF80_SOLTU, M1CG96_SOLTU, M1CHE6_SOLTU, M1CIX1_SOLTU, M1CX92_SOLTU, M1D1N2_SOLTU, M1D3E1_SOLTU, M1DFM5_SOLTU
Mixed, incl. ASX, DEUBAD domain, and Zn-finger in ubiquitin-hydrolases and other protein: M0ZX84_SOLTU, M1AJU4_SOLTU, M1AKI8_SOLTU, M1AS56_SOLTU, M1AY86_SOLTU, M1B423_SOLTU, M1B8D4_SOLTU, M1BAC9_SOLTU, M1BE42_SOLTU, M1BMK2_SOLTU, M1BTZ4_SOLTU, M1BUJ2_SOLTU, M1BXB1_SOLTU, M1BXM3_SOLTU, M1BXP4_SOLTU, M1C3A6_SOLTU, M1C4J5_SOLTU, M1CCR7_SOLTU, M1CHE6_SOLTU, M1CIX1_SOLTU, M1D3E1_SOLTU
Mixed, incl. ASX, DEUBAD domain, and Zn-finger in ubiquitin-hydrolases and other protein: M1AJU4_SOLTU, M1AY86_SOLTU, M1B423_SOLTU, M1BAC9_SOLTU, M1BE42_SOLTU, M1BMK2_SOLTU, M1BUJ2_SOLTU, M1BXB1_SOLTU, M1BXM3_SOLTU, M1BXP4_SOLTU, M1C4J5_SOLTU, M1CCR7_SOLTU, M1CHE6_SOLTU, M1CIX1_SOLTU, M1D3E1_SOLTU
Mixed, incl. ASX, DEUBAD domain, and Pentatricopeptide repeat-containing protein DG1/EMB2279-like: M1BE42_SOLTU, M1BXM3_SOLTU, M1C4J5_SOLTU, M1CCR7_SOLTU, M1CHE6_SOLTU, M1CIX1_SOLTU
Mixed, incl. Negative regulation of gene silencing by RNA, and Protein PHOX1-4: M1AY86_SOLTU, M1BMK2_SOLTU, M1BUJ2_SOLTU, M1BXB1_SOLTU, M1BXP4_SOLTU
Mixed, incl. Galactomannan metabolic process, and QUIRKY-like, second C2 domain: M1BIF6_SOLTU, M1BXL0_SOLTU, M1CG96_SOLTU, M1CX92_SOLTU, M1D1N2_SOLTU, M1DFM5_SOLTU
Peroxin 13, and Protein APEM9: M1A1Y9_SOLTU, M1A7T7_SOLTU, M1AKK1_SOLTU, M1BU69_SOLTU, M1BUM4_SOLTU
Mixed, incl. Transmembrane protein TqsA-like, and Small MutS-related domain: M0ZKT1_SOLTU, M1ADZ9_SOLTU, M1AGP4_SOLTU, M1AYR0_SOLTU, M1B0F3_SOLTU, M1BMV7_SOLTU, M1BS46_SOLTU, M1C7R7_SOLTU, M1CSS9_SOLTU, M1CX23_SOLTU
Forkhead associated domain, and GDSL lipase/esterase-like, plant: M1ADZ9_SOLTU, M1AYR0_SOLTU, M1BMV7_SOLTU, M1BS46_SOLTU, M1C7R7_SOLTU
